A KEGG organism pathway
Organism: Dickeya dianthicola (Prokaryotes > Bacteria > Enterobacteria > Dickeya)
The steps and any description are KEGG's general ones. This genome's genes are matched to them by orthology.

## Reactions
UDP-N-acetyl-alpha-D-glucosamine => UDP-N-acetyl-3-(1-carboxyvinyl)-D-glucosamine. Phosphoenolpyruvate + UDP-N-acetyl-alpha-D-glucosamine <=> UDP-N-acetyl-3-(1-carboxyvinyl)-D-glucosamine + Orthophosphate (R00660, EC 2.5.1.7). Catalysed by UDP-N-acetylglucosamine 1-carboxyvinyltransferase: DDI_0061.
UDP-N-acetyl-3-(1-carboxyvinyl)-D-glucosamine => UDP-N-acetylmuramate. UDP-N-acetylmuramate + NAD+ <=> UDP-N-acetyl-3-(1-carboxyvinyl)-D-glucosamine + NADH + H+ (R03191, EC 1.3.1.98). Catalysed by UDP-N-acetylmuramate dehydrogenase: DDI_4532.
UDP-N-acetylmuramate => UDP-N-acetylmuramoyl-L-alanine. ATP + UDP-N-acetylmuramate + L-Alanine <=> ADP + Orthophosphate + UDP-N-acetylmuramoyl-L-alanine (R03193, EC 6.3.2.8). Catalysed by UDP-N-acetylmuramate--alanine ligase: DDI_3550.
UDP-N-acetylmuramoyl-L-alanine => UDP-N-acetylmuramoyl-L-alanyl-D-glutamate. ATP + UDP-N-acetylmuramoyl-L-alanine + D-Glutamate <=> ADP + Orthophosphate + UDP-N-acetylmuramoyl-L-alanyl-D-glutamate (R02783, EC 6.3.2.9). Catalysed by UDP-N-acetylmuramoylalanine--D-glutamate ligase: DDI_3553.
UDP-N-acetylmuramoyl-L-alanyl-gamma-D-glutamyl-L-lysine + D-Alanyl-D-alanine => UDPMurNAc(oyl-L-Ala-D-gamma-Glu-L-Lys-D-Ala-D-Ala). ATP + UDP-N-acetylmuramoyl-L-alanyl-gamma-D-glutamyl-L-lysine + D-Alanyl-D-alanine <=> ADP + Orthophosphate + UDPMurNAc(oyl-L-Ala-D-gamma-Glu-L-Lys-D-Ala-D-Ala) (R04573, EC 6.3.2.10). Catalysed by UDP-N-acetylmuramoyl-tripeptide--D-alanyl-D-alanine ligase: DDI_3555.
UDPMurNAc(oyl-L-Ala-D-gamma-Glu-L-Lys-D-Ala-D-Ala) + di-trans,poly-cis-Undecaprenyl phosphate => MurAc(oyl-L-Ala-D-gamma-Glu-L-Lys-D-Ala-D-Ala)-diphospho-undecaprenol. UDPMurNAc(oyl-L-Ala-D-gamma-Glu-L-Lys-D-Ala-D-Ala) + di-trans,poly-cis-Undecaprenyl phosphate <=> UMP + MurAc(oyl-L-Ala-D-gamma-Glu-L-Lys-D-Ala-D-Ala)-diphospho-undecaprenol (R05629, EC 2.7.8.13). Catalysed by phospho-N-acetylmuramoyl-pentapeptide-transferase: DDI_3554.
MurAc(oyl-L-Ala-D-gamma-Glu-L-Lys-D-Ala-D-Ala)-diphospho-undecaprenol => Undecaprenyl-diphospho-N-acetylmuramoyl-(N-acetylglucosamine)-L-alanyl-gamma-D-glutamyl-L-lysyl-D-alanyl-D-alanine. MurAc(oyl-L-Ala-D-gamma-Glu-L-Lys-D-Ala-D-Ala)-diphospho-undecaprenol + UDP-N-acetyl-alpha-D-glucosamine <=> Undecaprenyl-diphospho-N-acetylmuramoyl-(N-acetylglucosamine)-L-alanyl-gamma-D-glutamyl-L-lysyl-D-alanyl-D-alanine + UDP (R05662, EC 2.4.1.227). Catalysed by UDP-N-acetylglucosamine--N-acetylmuramyl-(pentapeptide) pyrophosphoryl-undecaprenol N-acetylglucosamine transferase: DDI_3551.
UDP-N-acetylmuramoyl-L-alanyl-D-glutamate => UDP-N-acetylmuramoyl-L-alanyl-gamma-D-glutamyl-meso-2,6-diaminopimelate. ATP + UDP-N-acetylmuramoyl-L-alanyl-D-glutamate + meso-2,6-Diaminoheptanedioate <=> ADP + Orthophosphate + UDP-N-acetylmuramoyl-L-alanyl-gamma-D-glutamyl-meso-2,6-diaminopimelate (R02788, EC 6.3.2.13). Catalysed by UDP-N-acetylmuramoyl-L-alanyl-D-glutamate--2,6-diaminopimelate ligase: DDI_3556.
UDP-N-acetylmuramoyl-L-alanyl-gamma-D-glutamyl-meso-2,6-diaminopimelate + D-Alanyl-D-alanine => UDP-N-acetylmuramoyl-L-alanyl-D-glutamyl-6-carboxy-L-lysyl-D-alanyl-D-alanine. ATP + UDP-N-acetylmuramoyl-L-alanyl-gamma-D-glutamyl-meso-2,6-diaminopimelate + D-Alanyl-D-alanine <=> ADP + Orthophosphate + UDP-N-acetylmuramoyl-L-alanyl-D-glutamyl-6-carboxy-L-lysyl-D-alanyl-D-alanine (R04617, EC 6.3.2.10). Catalysed by UDP-N-acetylmuramoyl-tripeptide--D-alanyl-D-alanine ligase: DDI_3555.
UDP-N-acetylmuramoyl-L-alanyl-D-glutamyl-6-carboxy-L-lysyl-D-alanyl-D-alanine + di-trans,poly-cis-Undecaprenyl phosphate => Undecaprenyl-diphospho-N-acetylmuramoyl-L-alanyl-D-glutamyl-meso-2,6-diaminopimeloyl-D-alanyl-D-alanine. UDP-N-acetylmuramoyl-L-alanyl-D-glutamyl-6-carboxy-L-lysyl-D-alanyl-D-alanine + di-trans,poly-cis-Undecaprenyl phosphate <=> UMP + Undecaprenyl-diphospho-N-acetylmuramoyl-L-alanyl-D-glutamyl-meso-2,6-diaminopimeloyl-D-alanyl-D-alanine (R05630, EC 2.7.8.13). Catalysed by phospho-N-acetylmuramoyl-pentapeptide-transferase: DDI_3554.
Undecaprenyl-diphospho-N-acetylmuramoyl-L-alanyl-D-glutamyl-meso-2,6-diaminopimeloyl-D-alanyl-D-alanine => Undecaprenyl-diphospho-N-acetylmuramoyl-(N-acetylglucosamine)-L-alanyl-D-glutamyl-meso-2,6-diaminopimeloyl-D-alanyl-D-alanine. Undecaprenyl-diphospho-N-acetylmuramoyl-L-alanyl-D-glutamyl-meso-2,6-diaminopimeloyl-D-alanyl-D-alanine + UDP-N-acetyl-alpha-D-glucosamine <=> Undecaprenyl-diphospho-N-acetylmuramoyl-(N-acetylglucosamine)-L-alanyl-D-glutamyl-meso-2,6-diaminopimeloyl-D-alanyl-D-alanine + UDP (R05032, EC 2.4.1.227). Catalysed by UDP-N-acetylglucosamine--N-acetylmuramyl-(pentapeptide) pyrophosphoryl-undecaprenol N-acetylglucosamine transferase: DDI_3551.
UDP-N-acetyl-3-(1-carboxyvinyl)-D-glucosamine => UDP-N-acetylmuramate. UDP-N-acetylmuramate + NADP+ <=> UDP-N-acetyl-3-(1-carboxyvinyl)-D-glucosamine + NADPH + H+ (R03192, EC 1.3.1.98). Catalysed by UDP-N-acetylmuramate dehydrogenase: DDI_4532.
D-Alanine <=> D-Alanyl-D-alanine. ATP + 2 D-Alanine <=> ADP + Orthophosphate + D-Alanyl-D-alanine (R01150, EC 6.3.2.4). Catalysed by D-alanine-D-alanine ligase: DDI_0574.
trans,trans-Farnesyl diphosphate => di-trans,poly-cis-Undecaprenyl diphosphate. trans,trans-Farnesyl diphosphate + 8 Isopentenyl diphosphate <=> di-trans,poly-cis-Undecaprenyl diphosphate + 8 Diphosphate (R06447, EC 2.5.1.31). Catalysed by undecaprenyl diphosphate synthase: DDI_0781.
di-trans,poly-cis-Undecaprenyl diphosphate => di-trans,poly-cis-Undecaprenyl phosphate. di-trans,poly-cis-Undecaprenyl diphosphate + H2O <=> di-trans,poly-cis-Undecaprenyl phosphate + Orthophosphate (R05627, EC 3.6.1.27). Catalysed by undecaprenyl-diphosphatase: DDI_3316.

## Other genes on the map
DDI_0078: Monofunctional biosynthetic peptidoglyca transglycosylase [K03814; EC 2.4.99.28]
DDI_3916: Multimodular transpeptidase-transglycosylase [K05366; EC 2.4.99.28, 3.4.16.4]
DDI_3085: Multimodular transpeptidase-transglycosylase [K05365; EC 2.4.99.28, 3.4.16.4]
DDI_1004: Penicillin-binding protein 2 (PBP-2) [K05515; EC 3.4.16.4]
DDI_3557: Cell division protein FtsI [Peptidoglyca synthetase] [K03587; EC 3.4.16.4]
DDI_1661: D-alanyl-D-alanine carboxypeptidase [K07258; EC 3.4.16.4]
DDI_1001: D-alanyl-D-alanine carboxypeptidase [K07258; EC 3.4.16.4]
DDI_0443: D-alanyl-D-alanine carboxypeptidase [K07259; EC 3.4.16.4, 3.4.21.-]

## Compounds on the reference map, across all species
UDP-N-acetyl-alpha-D-glucosamine; D-Alanine; trans,trans-Farnesyl diphosphate; UDP-N-acetylmuramoyl-L-alanyl-D-glutamate; D-Alanyl-D-alanine; UDP-N-acetylmuramate; UDP-N-acetylmuramoyl-L-alanine; di-trans,poly-cis-Undecaprenyl diphosphate; UDP-N-acetyl-3-(1-carboxyvinyl)-D-glucosamine; UDPMurNAc(oyl-L-Ala-D-gamma-Glu-L-Lys-D-Ala-D-Ala); MurAc(oyl-L-Ala-D-gamma-Glu-L-Lys-D-Ala-D-Ala)-diphospho-undecaprenol; UDP-N-acetylmuramoyl-L-alanyl-gamma-D-glutamyl-meso-2,6-diaminopimelate; UDP-N-acetylmuramoyl-L-alanyl-D-glutamyl-6-carboxy-L-lysyl-D-alanyl-D-alanine; UDP-N-acetylmuramoyl-L-alanyl-gamma-D-glutamyl-L-lysine; Undecaprenyl-diphospho-N-acetylmuramoyl-(N-acetylglucosamine)-L-alanyl-gamma-D-glutamyl-L-lysyl-D-alanyl-D-alanine; Undecaprenyl-diphospho-N-acetylmuramoyl-(N-acetylglucosamine)-L-alanyl-D-isoglutaminyl-L-lysyl-D-alanyl-D-alanine; Undecaprenyl-diphospho-N-acetylmuramoyl-(N-acetylglucosamine)-L-alanyl-D-isoglutaminyl-L-lysyl-(glycyl)5-D-alanyl-D-alanine; Crosslinked peptidoglycan; Undecaprenyl-diphospho-N-acetylmuramoyl-L-alanyl-D-glutamyl-meso-2,6-diaminopimeloyl-D-alanyl-D-alanine; Undecaprenyl-diphospho-N-acetylmuramoyl-(N-acetylglucosamine)-L-alanyl-D-glutamyl-meso-2,6-diaminopimeloyl-D-alanyl-D-alanine; Undecaprenyl-diphospho-N-acetylmuramoyl-(N-acetylglucosamine)-L-alanyl-D-isoglutaminyl-L-lysyl-(glycyl)-D-alanyl-D-alanine; Undecaprenyl-diphospho-N-acetylmuramoyl-(N-acetylglucosamine)-L-alanyl-D-isoglutaminyl-L-lysyl-(glycyl)3-D-alanyl-D-alanine; Undecaprenyl-diphospho-N-acetylmuramoyl-(N-acetylglucosamine)-L-alanyl-gamma-D-glutamyl-L-lysyl-(L-alanyl-L-alanyl)-D-alanyl-D-alanine; Undecaprenyl-diphospho-N-acetylmuramoyl-(N-acetylglucosamine)-L-alanyl-gamma-D-glutamyl-L-lysyl-(L-alanyl)-D-alanyl-D-alanine; di-trans,poly-cis-Undecaprenyl phosphate; di-trans,poly-cis-Undecaprenol; UDP-N-acetyl-alpha-D-muramoyl-L-alanyl-L-glutamate

This pathway is Peptidoglycan biosynthesis - Dickeya dianthicola.
KEGG pathway ddq00550
Class: Metabolism > Glycan biosynthesis and metabolism

Peptidoglycan is a macromolecule made of long aminosugar strands cross-linked by short peptides. It forms the cell wall in bacteria surrounding the cytoplasmic membrane. The glycan strands are typically comprised of repeating N-acetylglucosamine (GlcNAc) and N-acetylmuramic acid (MurNAc) disaccharides. Each MurNAc is linked to a peptide of three to five amino acid residues. Disaccharide subunits are first assembled on the cytoplasmic side of the bacterial membrane on a polyisoprenoid anchor (lipid I and II). Polymerization of disaccharide subunits by transglycosylases and cross-linking of glycan strands by transpeptidases occur on the other side of the membrane. Bacterial cell wall biosynthesis inhibitors form a major class of antibiotics.

## Related pathways
D-Amino acid metabolism; Amino sugar and nucleotide sugar metabolism; Terpenoid backbone biosynthesis
